L-histidine degradation into L-glutamate in Kumtagia ephedrae

Class: Amino-acid degradation. Proteins placed by automatic annotation (unreviewed entries).

Sub-pathway: N-formimidoyl-L-glutamate from L-histidine
Step 1 of 3: histidine ammonia-lyase (EC 4.3.1.3). Genes: hutH (C7I84_10675, A0A2P7SF88)
  L-histidine = trans-urocanate + NH4(+) [RHEA:21232]
Step 2 of 3: urocanate hydratase (EC 4.2.1.49). Genes: hutU (C7I84_10685, A0A2P7SFA9)
  4-imidazolone-5-propanoate = trans-urocanate + H2O [RHEA:13101]
Step 3 of 3: imidazolonepropionase (EC 3.5.2.7). Genes: hutI (C7I84_10670, A0A2P7SFB0)
  4-imidazolone-5-propanoate + H2O = N-formimidoyl-L-glutamate [RHEA:23660]
